L-methionine biosynthesis via de novo pathway in Aquila chrysaetos chrysaetos

Class: Amino-acid biosynthesis. Proteins placed by automatic annotation (unreviewed entries).

Sub-pathway: L-methionine from L-homocysteine (MetH route)
Step 1 of 1: methionine synthase (EC 2.1.1.13). Genes: MTR (A0A663EWB1)
  (6S)-5-methyl-5,6,7,8-tetrahydrofolate + L-homocysteine = (6S)-5,6,7,8-tetrahydrofolate + L-methionine [RHEA:11172]

Not placed at a step:
Other members. Genes: LOC115336616 (A0A663EVZ7)
